A KEGG organism pathway
Organism: Aquirufa antheringensis (Prokaryotes > Bacteria > Bacteroidota > Aquirufa)
Derived from the reference map by orthology, which does not show that the pathway is active here.

## Reaction sequence 1 (genes listed for only part of it)
(1) D-Galactose <=> alpha-D-Galactose (R10619, EC 5.1.3.3). Catalysed by aldose 1-epimerase: G9X63_04490.
(2) alpha-D-Galactose => alpha-D-Galactose 1-phosphate. ATP + alpha-D-Galactose <=> ADP + alpha-D-Galactose 1-phosphate (R01092, EC 2.7.1.6). Catalysed by galactokinase: G9X63_08030.
(3) alpha-D-Galactose 1-phosphate + UDP-glucose <=> UDP-alpha-D-galactose + D-Glucose 1-phosphate. Reaction R00955. No gene is listed for this step.
(4) UDP-alpha-D-galactose <=> UDP-glucose. UDP-glucose <=> UDP-alpha-D-galactose (R00291, EC 5.1.3.2). Catalysed by UDP-glucose 4-epimerase: galE (G9X63_09395).

## Further reactions
* D-Tagatose 6-phosphate <=> D-Tagatose 1,6-bisphosphate. D-Tagatose 6-phosphate + ATP <=> D-Tagatose 1,6-bisphosphate + ADP (R03236, EC 2.7.1.11). Catalysed by 6-phosphofructokinase 1: pfkA (G9X63_10810).
* D-Tagatose 6-phosphate <=> D-Tagatose 1,6-bisphosphate. CTP + D-Tagatose 6-phosphate <=> CDP + D-Tagatose 1,6-bisphosphate (R03237, EC 2.7.1.11). Catalysed by 6-phosphofructokinase 1: pfkA.
* D-Tagatose 6-phosphate <=> D-Tagatose 1,6-bisphosphate. UTP + D-Tagatose 6-phosphate <=> UDP + D-Tagatose 1,6-bisphosphate (R03238, EC 2.7.1.11). Catalysed by 6-phosphofructokinase 1: pfkA.
* D-Tagatose 6-phosphate <=> D-Tagatose 1,6-bisphosphate. ITP + D-Tagatose 6-phosphate <=> IDP + D-Tagatose 1,6-bisphosphate (R03239, EC 2.7.1.11). Catalysed by 6-phosphofructokinase 1: pfkA.
* alpha-D-Glucose <=> alpha-D-Glucose 6-phosphate. ATP + alpha-D-Glucose <=> ADP + alpha-D-Glucose 6-phosphate (R01786, EC 2.7.1.2). Catalysed by glucokinase: G9X63_03530.
* D-Glucose 1-phosphate <=> alpha-D-Glucose 6-phosphate (R00959, EC 5.4.2.2). Catalysed by phosphoglucomutase: G9X63_02785.

## Compounds on the reference map, across all species
UDP-glucose; D-Glucose; UDP-alpha-D-galactose; D-Fructose 6-phosphate; Sucrose; D-Fructose; D-Glucose 1-phosphate; Glycerone phosphate; Glycerol; D-Glyceraldehyde 3-phosphate; D-Galactose; myo-Inositol; D-Mannose; Lactose; alpha-D-Glucose; alpha-D-Galactose 1-phosphate; Raffinose; D-Glyceraldehyde; alpha-D-Glucose 6-phosphate; D-Sorbitol; D-Tagatose; D-Galactonate; alpha-D-Galactose; D-Tagatose 6-phosphate; D-Galactose 6-phosphate; N-Acetyl-D-galactosamine; 2-Dehydro-3-deoxy-D-galactonate; alpha-D-Galactosyl-(1->3)-1D-myo-inositol; 2-Dehydro-3-deoxy-6-phospho-D-galactonate; Stachyose; Galactitol; D-Galactosamine; D-Galactono-1,5-lactone; D-Galactono-1,4-lactone; UDP-alpha-D-galactofuranose; D-Tagatose 1,6-bisphosphate; Lactose 6'-phosphate; Melibiitol; Epimelibiose; 3-beta-D-Galactosyl-sn-glycerol; Melibiose; D-Gal alpha 1->6D-Gal alpha 1->6D-Glucose; Galactan; Galactitol 1-phosphate; N-Acetyl-D-galactosamine 6-phosphate; D-Galactosamine 6-phosphate

This pathway is Galactose metabolism - Aquirufa antheringensis.
KEGG pathway aanh00052
Class: Metabolism > Carbohydrate metabolism

## Related pathways
* Glycolysis / Gluconeogenesis; Pentose phosphate pathway; Pentose and glucuronate interconversions; Fructose and mannose metabolism; Amino sugar and nucleotide sugar metabolism
